Secondary bile acid biosynthesis - Roseicyclus elongatus
KEGG pathway red00121
Organism: Roseicyclus elongatus (Prokaryotes > Bacteria > Alphaproteobacteria > Roseicyclus)
Derived from the reference map by orthology, which does not show that the pathway is active here.
Class: Metabolism > Lipid metabolism

## Genes
roselon_00663: 7-alpha-hydroxysteroid dehydrogenase [K00076; EC 1.1.1.159]
